Organism: Medicago truncatula
Source: MtruncatulaCyc table of 20230103 (computationally predicted pathway/genome database)

Reaction steps:
1. sucrose + H2O => β-D-fructofuranose + D-glucopyranose (EC 3.2.1.26, 3.2.1.48)
   enzyme: sucrose α-glucosidase, encoded by MtrunA17_Chr1g0192991, MtrunA17_Chr1g0200341, MtrunA17_Chr3g0082721, MtrunA17_Chr3g0086781, MtrunA17_Chr5g0427531, MtrunA17_Chr7g0271621, MtrunA17_Chr8g0383361
2. D-glucopyranose + ATP => D-glucopyranose 6-phosphate + ADP + H+ (EC 2.7.1.1, 2.7.1.2)
   enzyme: glucokinase, encoded by MtrunA17_Chr4g0054531, MtrunA17_Chr4g0054541, MtrunA17_Chr5g0396421, MtrunA17_Chr6g0487071, MtrunA17_Chr8g0340741, MtrunA17_Chr8g0389821
3. α-D-glucose 6-phosphate <=> β-D-fructofuranose 6-phosphate (EC 5.3.1.9)
   enzyme: glucose-6-phosphate isomerase, encoded by MtrunA17_Chr5g0427231, MtrunA17_Chr6g0452201
4. β-D-fructofuranose + ATP => H+ + β-D-fructofuranose 6-phosphate + ADP (EC 2.7.1.4)
   enzyme: fructokinase, encoded by MtrunA17_Chr1g0171911, MtrunA17_Chr1g0171921, MtrunA17_Chr1g0176221, MtrunA17_Chr1g0177321, MtrunA17_Chr1g0177771, MtrunA17_Chr1g0183241, MtrunA17_Chr1g0183661, MtrunA17_Chr1g0184491, MtrunA17_Chr1g0188291, MtrunA17_Chr1g0204101, MtrunA17_Chr2g0329451, MtrunA17_Chr4g0008441, MtrunA17_Chr4g0020911, MtrunA17_Chr4g0020921, MtrunA17_Chr4g0033631, MtrunA17_Chr4g0054531, MtrunA17_Chr4g0054541, MtrunA17_Chr5g0396421, MtrunA17_Chr5g0419371, MtrunA17_Chr5g0434971, MtrunA17_Chr6g0474331, MtrunA17_Chr6g0487071, MtrunA17_Chr7g0246411, MtrunA17_Chr7g0246421
   follows step 1

Genes (35): MtrunA17_Chr1g0192991, MtrunA17_Chr1g0200341, MtrunA17_Chr3g0082721, MtrunA17_Chr3g0086781, MtrunA17_Chr5g0427531, MtrunA17_Chr7g0271621, MtrunA17_Chr8g0383361, MtrunA17_Chr4g0054531, MtrunA17_Chr4g0054541, MtrunA17_Chr5g0396421, MtrunA17_Chr6g0487071, MtrunA17_Chr8g0340741, MtrunA17_Chr8g0389821, MtrunA17_Chr5g0427231, MtrunA17_Chr6g0452201, MtrunA17_Chr1g0171911, MtrunA17_Chr1g0171921, MtrunA17_Chr1g0176221, MtrunA17_Chr1g0177321, MtrunA17_Chr1g0177771, MtrunA17_Chr1g0183241, MtrunA17_Chr1g0183661, MtrunA17_Chr1g0184491, MtrunA17_Chr1g0188291, MtrunA17_Chr1g0204101, MtrunA17_Chr2g0329451, MtrunA17_Chr4g0008441, MtrunA17_Chr4g0020911, MtrunA17_Chr4g0020921, MtrunA17_Chr4g0033631, MtrunA17_Chr5g0419371, MtrunA17_Chr5g0434971, MtrunA17_Chr6g0474331, MtrunA17_Chr7g0246411, MtrunA17_Chr7g0246421

The pathway described above is: sucrose degradation III (sucrose invertase)

Identifier: PWY-621
Synonyms: sucrose mobilization
Pathway class: Sucrose Degradation
Evidence in the reference record: computational

Summary (from the reference record of this pathway):
In plants, sucrose is cleaved by either invertase or sucrose synthase. Invertase activity is found in the cytoplasm, vacuole, and apoplast, whereas sucrose cleavage by sucrose synthase is only found in the cytoplasm. Hexoses derived from sucrose degradation are used to meet the energy and substrate requirements for plant growth or are used in the synthesis of fructans, starch, and cellulose.
